# COLQ
Organism: Ovis aries

Receptors in cell-cell communication lists:
- LRP4: listed by ConnectomeDB2025; inferred from the human pair; PMID 37356721
- MUSK: listed by ConnectomeDB2025; inferred from the human pair; PMID 15159418